MapMan bin: Solute transport > carrier-mediated transport > DMT superfamily > solute transporter (UmamiT)
Species: Vaccinium macrocarpon
Database: MapMan bin assignment (PLAZA 5.0)
Identifier: 24.2.1.5
Parent bin: Solute transport > carrier-mediated transport > DMT superfamily

Genes assigned to this bin (35):
vmacro06461 vmacro21204 vmacro16273 vmacro06464 vmacro18234 vmacro14081 vmacro13777 vmacro21205 vmacro13776 vmacro01798 vmacro00864 vmacro18654 vmacro16270 vmacro01797 vmacro08983 vmacro00087 vmacro05806 vmacro19369 vmacro12823 vmacro13778 vmacro12821 vmacro04316 vmacro19772 vmacro19771 vmacro06039
vmacro20119 vmacro00821 vmacro06462 vmacro00822 vmacro16269 vmacro08468 vmacro11474 vmacro13060 vmacro04317 vmacro18653
